Cysteine biosynthesis in Leptotrichia buccalis C-1013-b DSM 1135

Genome GCF_000023905.1 (Fusobacteriota); 5 of 8 orthologous groups present.

- CysN, Sulfate adenylyltransferase large subunit (COG2895; EC 2.7.7.4): LEBU_RS01915 (WP_012806478.1, 561 aa)
- CysH, Phosphoadenylyl sulfate (PAPS) reductase (COG0175; EC 1.8.4.8): LEBU_RS01910 (WP_012806477.1, 300 aa)
- CysI, Sulfite reductase beta subunit (hemoprotein) (COG0155; EC 1.8.1.2): LEBU_RS01890 (WP_012806474.1, 569 aa)
- CysE, Serine acetyltransferase (COG1045; EC 2.3.1.30): LEBU_RS00640 (WP_012806249.1, 182 aa)
- CysK, Cysteine synthase (COG0031; EC 2.5.1.47): LEBU_RS00635 (WP_012806248.1, 305 aa)
Not found in this genome: MET3 (COG2046), CysC (COG0529), CysJ (COG0369)
